Propanoate degradation in Amycolatopsis acidiphila

Class: Organic acid metabolism. Proteins placed by automatic annotation (unreviewed entries).

Member: aconitate hydratase (EC 4.2.1.3). Genes: acnA (FNH06_37485, A0A557ZRH9)
  citrate = D-threo-isocitrate [RHEA:10336]
Member: 3-isopropylmalate dehydratase (EC 4.2.1.33). Genes: leuC (FNH06_15625, A0A558AC25)
  (2R,3S)-3-isopropylmalate = (2S)-2-isopropylmalate [RHEA:32287]
